One subsystem of KBase model GCF_000969905.1, a genome-scale metabolic model of Methanosarcina vacuolata Z-761: 30 reactions and 17 genes.
The model file names no subsystems; reactions are grouped by the subsystem or pathway that their identifiers have in BiGG, VMH, KEGG or MetaCyc, so a group may be only a fragment of its pathway.

1. S-Adenosyl-L-methionine:precorrin-4 C20-methyltransferase, EC 2.1.1.130
   S-Adenosyl-L-methionine + Precorrin 2 ⇌ S-Adenosyl-homocysteine + H+ + Precorrin 3A  (cytosol)
   Genes: MSVAZ_RS16945

2. cobalt-precorrin-4 methyltransferase, EC 2.1.1.133
   S-Adenosyl-L-methionine + Cobalt-precorrin 4 ⇌ S-Adenosyl-homocysteine + H+ + Cobalt-precorrin 5  (cytosol)
   Genes: MSVAZ_RS16950

3. S-adenosyl-L-methionine:precorrin-4 C11 methyltransferase, EC 2.1.1.133
   S-Adenosyl-L-methionine + Precorrin 4 ⇌ S-Adenosyl-homocysteine + H+ + Precorrin 5  (cytosol)
   Genes: MSVAZ_RS16950

4. S-Adenosyl-L-methionine:precorrin-3B C17-methyltransferase, EC 2.1.1.131
   S-Adenosyl-L-methionine + Precorrin 3B ⇌ S-Adenosyl-homocysteine + 2 H+ + Precorrin 4  (cytosol)
   Genes: cobJ

5. precorrin-3B C17-methyltransferase, EC 2.1.1.131
   S-Adenosyl-L-methionine + Cobalt-precorrin 3 ⇌ S-Adenosyl-homocysteine + Cobalt-precorrin 4  (cytosol)
   Genes: cobJ

6. ATP:cob(I)yrinic acid-a,c-diamide Cobeta-adenosyltransferase, EC 2.5.1.17
   ATP + H+ + Cob(I)yrinate diamide ⇌ Triphosphate + Adenosyl cobyrinate diamide  (cytosol)
   Genes: MSVAZ_RS03095

7. ATP:cobinamide Cobeta-adenosyltransferase, EC 2.5.1.17
   ATP + H+ + Cobinamide ⇌ Triphosphate + Adenosyl cobinamide  (cytosol)
   Genes: MSVAZ_RS03095

8. adenosylcobinamide amidohydrolase, EC 3.5.1.90
   1-Aminopropan-2-ol + Adenosylcobyric acid ⇌ H2O + Adenosyl cobinamide  (cytosol)
   Genes: MSVAZ_RS07235

9. adenosylcobyric acid:(R)-1-aminopropan-2-ol ligase (ADP-forming), EC 6.3.1.10
   ATP + 1-Aminopropan-2-ol + Adenosylcobyric acid ⇌ ADP + Phosphate + H+ + Adenosyl cobinamide  (cytosol)
   Genes: MSVAZ_RS07130

10. Adenosyl cobinamide kinase, EC 2.7.1.156
   ATP + Adenosyl cobinamide → ADP + H+ + Adenosyl cobinamide phosphate  (cytosol)

11. adenosylcobyric acid:(R)-1-aminopropan-2-yl phosphate ligase, EC 6.3.1.10
   ATP + (R)-1-Aminopropan-2-yl phosphate + Adenosylcobyric acid ⇌ ADP + Phosphate + H+ + Adenosyl cobinamide phosphate  (cytosol)
   Genes: MSVAZ_RS07130

12. Adenosyl cobinamide phosphate guanyltransferase, EC 2.7.7.62
   GTP + Adenosyl cobinamide phosphate → PPi + H+ + Adenosylcobinamide-GDP  (cytosol)

13. Adenosylcobalamin 5'-phosphate synthase, EC 2.7.8.26
   alpha-Ribazole + Adenosylcobinamide-GDP ⇌ H+ + GMP + Calomide  (cytosol)
   Genes: cobS

14. adenosylcobyric acid synthase (glutamine-hydrolysing), EC 6.3.5.10
   4 H2O + 4 ATP + 4 L-Glutamine + Adenosyl cobyrinate diamide ⇌ 4 ADP + 4 Phosphate + 4 L-Glutamate + 4 H+ + Adenosylcobyric acid  (cytosol)
   Genes: MSVAZ_RS05180

15. L-Glutamate:tRNA(Glu) ligase (AMP-forming), EC 6.1.1.17, 6.1.1.24
   ATP + L-Glutamate + tRNA-Glu → PPi + AMP + H+ + L-Glutamyl-tRNA-Glu  (cytosol)
   Genes: MSVAZ_RS02930

16. L-glutamate-semialdehyde: NADP+ oxidoreductase(L-glutamyl-tRNA(Glu)-forming), EC 1.2.1.70
   NADPH + H+ + L-Glutamyl-tRNA-Glu ⇌ NADP + L-Glutamate1-semialdehyde + tRNA-Glu  (cytosol)
   Genes: hemA

17. (S)-4-Amino-5-oxopentanoate 4,5-aminomutase, EC 5.4.3.8
   5-Aminolevulinate ⇌ L-Glutamate1-semialdehyde  (cytosol)
   Genes: hemL

18. 5-aminolevulinate hydro-lyase (adding 5-aminolevulinate and cyclizing; porphobilinogen-forming), EC 4.2.1.24
   2 5-Aminolevulinate → 2 H2O + H+ + Porphobilinogen  (cytosol)
   Genes: hemB

19. porphobilinogen:(4-[2-carboxyethyl]-3-[carboxymethyl]pyrrol-2-yl)methyltransferase (hydrolysing), EC 2.5.1.61, 4.3.1.8
   H2O + 4 Porphobilinogen → 4 NH3 + Hydroxymethylbilane  (cytosol)
   Genes: hemC

20. Hydroxymethylbilane hydro-lyase(cyclizing), EC 4.2.1.75
   Hydroxymethylbilane ⇌ H2O + UroporphyrinogenIII  (cytosol)
   Genes: MSVAZ_RS14060

21. Uroporphyrinogen-III carboxy-lyase, EC 4.1.1.37
   4 H+ + UroporphyrinogenIII → 4 CO2 + CoproporphyrinogenIII  (cytosol)

22. L-threonine-O-3-phosphate carboxy-lyase, EC 4.1.1.81
   H+ + L-Threonine phosphate → CO2 + (R)-1-Aminopropan-2-yl phosphate  (cytosol)
   Genes: cobD

23. precorrin-8X methylmutase, EC 5.4.1.2, 5.4.99.60
   2 H+ + Cobalt-precorrin 8 ⇌ Cobyrinate  (cytosol)
   Genes: MSVAZ_RS16970

24. Nicotinate-nucleotide:dimethylbenzimidazole phospho-D-ribosyltransferase, EC 2.4.2.21
   Nicotinate ribonucleotide + Dimethylbenzimidazole ⇌ H+ + Niacin + alpha-Ribazole 5'-phosphate  (cytosol)
   Genes: cobT

25. alpha-ribazole 5-phosphate phosphatase, EC 3.1.3.73
   H2O + alpha-Ribazole 5'-phosphate → Phosphate + alpha-Ribazole  (cytosol)

26. Precorrin 8X 11,12-methylmutase, EC 5.4.1.2, 5.4.99.61
   3 H+ + Precorrin 8 ⇌ Hydrogenobyrinate  (cytosol)
   Genes: MSVAZ_RS16970

27. Protoporphyrinogen-IX:oxygen oxidoreductase, EC 1.3.3.4
   6 H2O + 2 Protoporphyrin → 3 O2 + 2 ProtoporphyrinogenIX  (cytosol)

28. S-Adenosyl-L-methionine:uroporphyrin-III C-methyltransferase, EC 1.3.1.76
   NAD + Precorrin 2 → NADH + 2 H+ + Sirohydrochlorin  (cytosol)

29. S-Adenosyl-L-methionine:uroporphyrin-III C-methyltransferase, EC 4.99.1.4
   Sirohydrochlorin + Fe2+ → 2 H+ + Siroheme  (cytosol)

30. protoheme ferro-lyase (protoporphyrin-forming), EC 4.99.1.1
   Protoporphyrin + Fe2+ → Heme + 2 H+  (cytosol)

Genes: MSVAZ_RS16950, MSVAZ_RS07130, MSVAZ_RS16945, hemC, MSVAZ_RS14060, MSVAZ_RS03095, MSVAZ_RS02930, hemB, cobD, hemL, MSVAZ_RS05180, MSVAZ_RS16970, cobS, cobJ, MSVAZ_RS07235, cobT, hemA

Subsystem: Porphyrin and chlorophyll metabolism